Biosynthesis of amino acids in Naumovozyma castellii (part 2 of 2)
Subsystem of ecModel_batch_curated (Yeast-Species-GEMs, ec_Naumovozyma_castellii_GEM), a genome-scale metabolic model of Naumovozyma castellii. It holds 284 reactions and 111 genes.

152. 2-aminoadipate transaminase (reversible) (No2) (r_0018_REVNo2)
   8.25e-06 prot_G0VF72 + pmet_r_0018_REV => 2-oxoadipic acid + L-glutamate  (cytoplasm)
   Genes: G0VF72_NAUCC

153. 2-aminoadipate transaminase (reversible) (No3) (r_0018_REVNo3)
   8.25e-06 prot_G0V7N2 + pmet_r_0018_REV => 2-oxoadipic acid + L-glutamate  (cytoplasm)
   Genes: G0V7N2_NAUCC

154. L-aminoadipate-semialdehyde dehydrogenase (NADPH) (r_0678), EC 1.2.1.31, 1.2.1.95, 2.7.8.7
   ATP + H+ + L-2-aminoadipate + NADPH => AMP + diphosphate + L-allysine + NADP(+)  (cytoplasm)
   Genes: G0VJU1_NAUCC and G0VEW7_NAUCC

155. 2-aminoadipate transaminase (No2) (r_0018No2)
   pmet_r_0018 + 8.25e-06 prot_G0VF72 => 2-oxoglutarate + L-2-aminoadipate  (cytoplasm)
   Genes: G0VF72_NAUCC

156. 2-aminoadipate transaminase (No3) (r_0018No3)
   pmet_r_0018 + 8.25e-06 prot_G0V7N2 => 2-oxoglutarate + L-2-aminoadipate  (cytoplasm)
   Genes: G0V7N2_NAUCC

157. aspartate transaminase (No2) (r_0216No2)
   pmet_r_0216 + 8.6266e-07 prot_G0V6N5 => L-glutamate + oxaloacetate  (cytoplasm)
   Genes: G0V6N5_NAUCC

158. histidinol-phosphatase (r_0537), EC 3.1.3.15
   H2O + L-histidinol phosphate => L-histidinol + phosphate  (cytoplasm)
   Genes: G0VA81_NAUCC

159. histidinol dehydrogenase (r_0536), EC 1.1.1.23, 3.5.4.19, 3.6.1.31
   H2O + L-histidinol + 2 NAD => 3 H+ + L-histidine + 2 NADH  (cytoplasm)
   Genes: G0VAT9_NAUCC

160. isocitrate dehydrogenase (NADP) (No2) (r_0659No2)
   pmet_r_0659 + 4.7646e-06 prot_G0V7I2 => 2-oxoglutarate + carbon dioxide + NADPH  (cytoplasm)
   Genes: G0V7I2_NAUCC

161. isocitrate dehydrogenase (NADP) (No3) (r_0659No3)
   pmet_r_0659 + 4.7646e-06 prot_G0VHE3 => 2-oxoglutarate + carbon dioxide + NADPH  (cytoplasm)
   Genes: G0VHE3_NAUCC

162. argininosuccinate synthase (No1) (r_0208No1)
   ATP + L-aspartate + L-citrulline + 0.0003575 prot_G0VCZ3 => (N(omega)-L-arginino)succinic acid + AMP + diphosphate + H+  (cytoplasm)
   Genes: NCAS0C03640

163. argininosuccinate lyase (r_0207), EC 4.3.2.1
   (N(omega)-L-arginino)succinic acid => fumarate + L-arginine  (cytoplasm)
   Genes: G0V7L2_NAUCC

164. argininosuccinate lyase (reversible) (r_0207_REV), EC 4.3.2.1
   fumarate + L-arginine => (N(omega)-L-arginino)succinic acid  (cytoplasm)
   Genes: G0V7L2_NAUCC

165. argininosuccinate synthase (reversible) (No1) (r_0208_REVNo1)
   (N(omega)-L-arginino)succinic acid + AMP + diphosphate + H+ + 0.0003575 prot_G0VCZ3 => ATP + L-aspartate + L-citrulline  (cytoplasm)
   Genes: NCAS0C03640

166. aspartate kinase (No1) (r_0215No1)
   ATP + L-aspartate + 1.2237e-06 prot_G0VFW2 => 4-phospho-L-aspartate + ADP  (cytoplasm)
   Genes: G0VFW2_NAUCC

167. aspartate-semialdehyde dehydrogenase (r_0219), EC 1.2.1.11
   4-phospho-L-aspartate + H+ + NADPH => L-aspartate 4-semialdehyde + NADP(+) + phosphate  (cytoplasm)
   Genes: G0VBU8_NAUCC

168. homoserine dehydrogenase (NADH) (No1) (r_0546No1)
   H+ + L-aspartate 4-semialdehyde + NADH + 1.2302e-05 prot_G0V6U9 => L-homoserine + NAD  (cytoplasm)
   Genes: G0V6U9_NAUCC

169. homoserine kinase (r_0548), EC 2.7.1.39
   ATP + L-homoserine => ADP + H+ + O-phospho-L-homoserine  (cytoplasm)
   Genes: G0V6Y4_NAUCC

170. threonine synthase (r_1041), EC 4.2.3.1
   H2O + O-phospho-L-homoserine => L-threonine + phosphate  (cytoplasm)
   Genes: NCAS0H02370 or NCAS0H02370

171. L-threonine deaminase (r_0692), EC 4.3.1.17, 4.3.1.19
   L-threonine => 2-oxobutanoate + ammonium  (cytoplasm)
   Genes: NCAS0A15330 or G0VAW9_NAUCC

172. threonine aldolase (r_1040), EC 4.1.2.48
   L-threonine => acetaldehyde + L-glycine  (cytoplasm)
   Genes: G0V8R2_NAUCC

173. homoserine dehydrogenase (NADP) (No1) (r_0547No1)
   H+ + L-aspartate 4-semialdehyde + NADPH + 1.2302e-05 prot_G0V6U9 => L-homoserine + NADP(+)  (cytoplasm)
   Genes: G0V6U9_NAUCC

174. arginase (No1) (r_0206No1)
   H2O + L-arginine + 5.1728e-07 prot_G0VCG1 => ornithine + urea  (cytoplasm)
   Genes: G0VCG1_NAUCC

175. ornithine carbamoyltransferase (r_0816), EC 2.1.3.3
   carbamoyl phosphate + ornithine => H+ + L-citrulline + phosphate  (cytoplasm)
   Genes: G0V7Q0_NAUCC

176. aspartate transaminase (reversible) (No2) (r_0216_REVNo2)
   4.8393e-07 prot_G0V6N5 + pmet_r_0216_REV => 2-oxoglutarate + L-aspartate  (cytoplasm)
   Genes: G0V6N5_NAUCC

177. pyruvate carboxylase (No2) (r_0958No2)
   pmet_r_0958 + 4.6296e-06 prot_G0VIY1 => ADP + H+ + oxaloacetate + phosphate  (cytoplasm)
   Genes: G0VIY1_NAUCC

178. glycine hydroxymethyltransferase (reversible) (No2) (r_0502_REVNo2)
   1.7581e-05 prot_G0VD09 + pmet_r_0502_REV => L-serine + THF  (cytoplasm)
   Genes: G0VD09_NAUCC

179. O-acetylhomoserine (thiol)-lyase (r_0812), EC 2.5.1.47, 2.5.1.49
   methanethiol + O-acetyl-L-homoserine => acetate + H+ + L-methionine  (cytoplasm)
   Genes: G0V6P3_NAUCC

180. methionine adenosyltransferase (No1) (r_0726No1)
   ATP + H2O + L-methionine + 7.21501e-10 prot_G0VAS2 => diphosphate + phosphate + S-adenosyl-L-methionine  (cytoplasm)
   Genes: NCAS0B08650

181. O-acetylhomoserine (thiol)-lyase (r_0813), EC 2.5.1.47, 2.5.1.49
   hydrogen sulfide + O-acetyl-L-homoserine => acetate + H+ + L-homocysteine  (cytoplasm)
   Genes: G0V6P3_NAUCC

182. 5-methyltetrahydropteroyltriglutamate-homocysteine S-methyltransferase (r_0085), EC 2.1.1.14
   5-methyltetrahydropteroyltri-L-glutamic acid + L-homocysteine => L-methionine + tetrahydropteroyltri-L-glutamic acid  (cytoplasm)
   Genes: G0V939_NAUCC

183. methionine synthase (r_0727), EC 2.1.1.14
   5-methyltetrahydrofolate + L-homocysteine => H+ + L-methionine + THF  (cytoplasm)
   Genes: G0V939_NAUCC

184. phosphoribosylanthranilate isomerase (r_0913), EC 5.3.1.24
   N-(5-phospho-beta-D-ribosyl)anthranilate => 1-(2-carboxyphenylamino)-1-deoxy-D-ribulose 5-phosphate  (cytoplasm)
   Genes: G0VFE4_NAUCC

185. indole-3-glycerol-phosphate synthase (r_0566), EC 4.1.1.48, 4.1.3.27
   1-(2-carboxyphenylamino)-1-deoxy-D-ribulose 5-phosphate + H+ => 1-C-(indol-3-yl)glycerol 3-phosphate + carbon dioxide + H2O  (cytoplasm)
   Genes: G0VHD7_NAUCC

186. 2-deoxy-D-arabino-heptulosonate 7-phosphate synthetase (arm) (arm_r_0020)
   D-erythrose 4-phosphate + H2O + phosphoenolpyruvate => pmet_r_0020  (mitochondrion)
   Genes: G0V816_NAUCC or G0VIU8_NAUCC

187. 2-deoxy-D-arabino-heptulosonate 7-phosphate synthetase (No1) (r_0020No1)
   pmet_r_0020 [mitochondrion] + 2.3742e-05 prot_G0V816 [cytoplasm] => 7-phospho-2-dehydro-3-deoxy-D-arabino-heptonic acid [mitochondrion] + phosphate [mitochondrion]
   Genes: G0V816_NAUCC

188. 2-deoxy-D-arabino-heptulosonate 7-phosphate synthetase (No2) (r_0020No2)
   pmet_r_0020 [mitochondrion] + 2.3742e-05 prot_G0VIU8 [cytoplasm] => 7-phospho-2-dehydro-3-deoxy-D-arabino-heptonic acid [mitochondrion] + phosphate [mitochondrion]
   Genes: G0VIU8_NAUCC

189. 2-oxo-4-methyl-3-carboxypentanoate decarboxylation (No1) (r_0030No1)
   (2S)-2-isopropyl-3-oxosuccinate [mitochondrion] + H+ [mitochondrion] + 2.2474e-07 prot_G0VL14 [cytoplasm] => 4-methyl-2-oxopentanoate [mitochondrion] + carbon dioxide [mitochondrion]
   Genes: G0VL14_NAUCC

190. leucine transaminase (reversible) (No1) (r_0700_REVNo1)
   4-methyl-2-oxopentanoate [mitochondrion] + L-glutamate [mitochondrion] + 2.584e-07 prot_G0VL14 [cytoplasm] => 2-oxoglutarate [mitochondrion] + L-leucine [mitochondrion]
   Genes: G0VL14_NAUCC

191. L-alanine transaminase (r_0674), EC 2.6.1.2
   2-oxoglutarate + L-alanine => L-glutamate + pyruvate  (mitochondrion)
   Genes: G0VBZ1_NAUCC or G0V9H0_NAUCC

192. acteylornithine transaminase (r_0118), EC 2.6.1.11
   2-acetamido-5-oxopentanoate + L-glutamate => 2-oxoglutarate + N(2)-acetyl-L-ornithine  (mitochondrion)
   Genes: G0VD67_NAUCC

193. homocitrate synthase (r_1838), EC 2.3.3.14
   2-oxoglutarate + acetyl-CoA + H2O => coenzyme A + H+ + homocitrate  (mitochondrion)
   Genes: NCAS0E03640 or NCAS0E03640

194. 2-methylcitrate dehydratase (No1) (r_0027No1)
   homocitrate [mitochondrion] + 0.00011111 prot_G0VBM4 [cytoplasm] => but-1-ene-1,2,4-tricarboxylic acid [mitochondrion] + H2O [mitochondrion]
   Genes: G0VBM4_NAUCC

195. homoacontinate hydratase (arm) (arm_r_0542)
   but-1-ene-1,2,4-tricarboxylic acid + H2O => pmet_r_0542  (mitochondrion)
   Genes: G0VBM4_NAUCC or G0V6Q4_NAUCC or G0VG80_NAUCC

196. homoacontinate hydratase (No1) (r_0542No1)
   0.00011111 prot_G0VBM4 [cytoplasm] + pmet_r_0542 [mitochondrion] => homoisocitrate [mitochondrion]
   Genes: G0VBM4_NAUCC

197. homoisocitrate dehydrogenase (r_0545), EC 1.1.1.87
   homoisocitrate + NAD => 2-oxoadipic acid + carbon dioxide + H+ + NADH  (mitochondrion)
   Genes: G0V9U2_NAUCC

198. homoacontinate hydratase (reversible) (arm) (arm_r_0542_REV)
   homoisocitrate => pmet_r_0542_REV  (mitochondrion)
   Genes: G0VBM4_NAUCC or G0V6Q4_NAUCC or G0VG80_NAUCC

199. homoacontinate hydratase (reversible) (No1) (r_0542_REVNo1)
   0.00011111 prot_G0VBM4 [cytoplasm] + pmet_r_0542_REV [mitochondrion] => but-1-ene-1,2,4-tricarboxylic acid [mitochondrion] + H2O [mitochondrion]
   Genes: G0VBM4_NAUCC

200. 2-methylcitrate dehydratase (reversible) (No1) (r_0027_REVNo1)
   but-1-ene-1,2,4-tricarboxylic acid [mitochondrion] + H2O [mitochondrion] + 0.00011111 prot_G0VBM4 [cytoplasm] => homocitrate [mitochondrion]
   Genes: G0VBM4_NAUCC

201. homoacontinate hydratase (reversible) (No2) (r_0542_REVNo2)
   1.382e-10 prot_G0V6Q4 [cytoplasm] + pmet_r_0542_REV [mitochondrion] => but-1-ene-1,2,4-tricarboxylic acid [mitochondrion] + H2O [mitochondrion]
   Genes: G0V6Q4_NAUCC

202. homoacontinate hydratase (reversible) (No3) (r_0542_REVNo3)
   1.382e-10 prot_G0VG80 [cytoplasm] + pmet_r_0542_REV [mitochondrion] => but-1-ene-1,2,4-tricarboxylic acid [mitochondrion] + H2O [mitochondrion]
   Genes: G0VG80_NAUCC

203. homoacontinate hydratase (No2) (r_0542No2)
   0.00037037 prot_G0V6Q4 [cytoplasm] + pmet_r_0542 [mitochondrion] => homoisocitrate [mitochondrion]
   Genes: G0V6Q4_NAUCC

204. homoacontinate hydratase (No3) (r_0542No3)
   0.00037037 prot_G0VG80 [cytoplasm] + pmet_r_0542 [mitochondrion] => homoisocitrate [mitochondrion]
   Genes: G0VG80_NAUCC

205. isoleucine transaminase (No1) (r_0664No1)
   2-oxoglutarate [mitochondrion] + L-isoleucine [mitochondrion] + 2.584e-07 prot_G0VL14 [cytoplasm] => (S)-3-methyl-2-oxopentanoate [mitochondrion] + L-glutamate [mitochondrion]
   Genes: G0VL14_NAUCC

206. isoleucine transaminase (reversible) (No1) (r_0664_REVNo1)
   (S)-3-methyl-2-oxopentanoate [mitochondrion] + L-glutamate [mitochondrion] + 2.584e-07 prot_G0VL14 [cytoplasm] => 2-oxoglutarate [mitochondrion] + L-isoleucine [mitochondrion]
   Genes: G0VL14_NAUCC

207. L-erythro-4-hydroxyglutamate:2-oxoglutarate aminotransferase (No1) (r_0682No1)
   2-oxoglutarate [mitochondrion] + erythro-4-hydroxy-L-glutamic acid [mitochondrion] + 8.6266e-07 prot_G0V6N5 [cytoplasm] => 4-hydroxy-2-oxoglutarate [mitochondrion] + L-glutamate [mitochondrion]
   Genes: G0V6N5_NAUCC

208. L-alanine transaminase (reversible) (r_0674_REV), EC 2.6.1.2
   L-glutamate + pyruvate => 2-oxoglutarate + L-alanine  (mitochondrion)
   Genes: G0VBZ1_NAUCC or G0V9H0_NAUCC

209. leucine transaminase (No1) (r_0700No1)
   2-oxoglutarate [mitochondrion] + L-leucine [mitochondrion] + 3.0933e-07 prot_G0VL14 [cytoplasm] => 4-methyl-2-oxopentanoate [mitochondrion] + L-glutamate [mitochondrion]
   Genes: G0VL14_NAUCC

210. aspartate transaminase (No1) (r_0217No1)
   L-glutamate [mitochondrion] + oxaloacetate [mitochondrion] + 4.8393e-07 prot_G0V6N5 [cytoplasm] => 2-oxoglutarate [mitochondrion] + L-aspartate [mitochondrion]
   Genes: G0V6N5_NAUCC

211. valine transaminase, mitochondiral (No1) (r_1088No1)
   2-oxoglutarate [mitochondrion] + L-valine [mitochondrion] + 2.2474e-07 prot_G0VL14 [cytoplasm] => 3-methyl-2-oxobutanoate [mitochondrion] + L-glutamate [mitochondrion]
   Genes: G0VL14_NAUCC

212. 2-isopropylmalate synthase (r_0025), EC 2.3.3.13
   3-methyl-2-oxobutanoate + acetyl-CoA + H2O => 2-isopropylmalate + coenzyme A + H+  (mitochondrion)
   Genes: G0VA45_NAUCC

213. valine transaminase, mitochondiral (reversible) (No1) (r_1088_REVNo1)
   3-methyl-2-oxobutanoate [mitochondrion] + L-glutamate [mitochondrion] + 2.584e-07 prot_G0VL14 [cytoplasm] => 2-oxoglutarate [mitochondrion] + L-valine [mitochondrion]
   Genes: G0VL14_NAUCC

214. N-acteylglutamate synthase (arm) (arm_r_0761)
   acetyl-CoA + L-glutamate => pmet_r_0761  (mitochondrion)
   Genes: G0V7P0_NAUCC or G0V7C5_NAUCC

215. N-acteylglutamate synthase (No1) (r_0761No1)
   pmet_r_0761 [mitochondrion] + 1.1273e-06 prot_G0V7P0 [cytoplasm] => coenzyme A [mitochondrion] + H+ [mitochondrion] + N-acetyl-L-glutamate [mitochondrion]
   Genes: G0V7P0_NAUCC

216. acetylglutamate kinase (r_0115), EC 1.2.1.38, 2.7.2.8
   ATP + N-acetyl-L-glutamate => ADP + N-acetyl-L-gamma-glutamyl phosphate  (mitochondrion)
   Genes: G0VFX8_NAUCC

217. N-acetyl-g-glutamyl-phosphate reductase (r_0759), EC 1.2.1.38, 2.7.2.8
   H+ + N-acetyl-L-gamma-glutamyl phosphate + NADPH => 2-acetamido-5-oxopentanoate + NADP(+) + phosphate  (mitochondrion)
   Genes: G0VFX8_NAUCC

218. isocitrate dehydrogenase (arm) (arm_r_2131)
   isocitrate + NADP(+) => pmet_r_2131  (mitochondrion)
   Genes: G0V5S1_NAUCC or G0V7I2_NAUCC or G0VHE3_NAUCC

219. isocitrate dehydrogenase (No1) (r_2131No1)
   4.7646e-06 prot_G0V5S1 [cytoplasm] + pmet_r_2131 [mitochondrion] => 2-oxoglutarate [mitochondrion] + carbon dioxide [mitochondrion] + NADPH [mitochondrion]
   Genes: G0V5S1_NAUCC

220. isocitrate dehydrogenase (No2) (r_2131No2)
   4.7646e-06 prot_G0V7I2 [cytoplasm] + pmet_r_2131 [mitochondrion] => 2-oxoglutarate [mitochondrion] + carbon dioxide [mitochondrion] + NADPH [mitochondrion]
   Genes: G0V7I2_NAUCC

221. isocitrate dehydrogenase (No3) (r_2131No3)
   4.7646e-06 prot_G0VHE3 [cytoplasm] + pmet_r_2131 [mitochondrion] => 2-oxoglutarate [mitochondrion] + carbon dioxide [mitochondrion] + NADPH [mitochondrion]
   Genes: G0VHE3_NAUCC

222. N-acteylglutamate synthase (reversible) (arm) (arm_r_0761_REV)
   coenzyme A + H+ + N-acetyl-L-glutamate => pmet_r_0761_REV  (mitochondrion)
   Genes: G0V7P0_NAUCC or G0V7C5_NAUCC

223. N-acteylglutamate synthase (reversible) (No1) (r_0761_REVNo1)
   1.1273e-06 prot_G0V7P0 [cytoplasm] + pmet_r_0761_REV [mitochondrion] => acetyl-CoA [mitochondrion] + L-glutamate [mitochondrion]
   Genes: G0V7P0_NAUCC

224. citrate synthase (r_0300), EC 2.3.3.1
   acetyl-CoA + H2O + oxaloacetate => citrate + coenzyme A + H+  (mitochondrion)
   Genes: G0VDD3_NAUCC or G0VAN3_NAUCC

225. citrate to cis-aconitate(3-) (arm) (arm_r_0302)
   citrate => pmet_r_0302  (mitochondrion)
   Genes: G0V6Q4_NAUCC or G0VG80_NAUCC

226. citrate to cis-aconitate(3-) (No1) (r_0302No1)
   1.382e-10 prot_G0V6Q4 [cytoplasm] + pmet_r_0302 [mitochondrion] => cis-aconitate [mitochondrion] + H2O [mitochondrion]
   Genes: G0V6Q4_NAUCC

227. cis-aconitate(3-) to isocitrate (arm) (arm_r_0280)
   cis-aconitate + H2O => pmet_r_0280  (mitochondrion)
   Genes: G0V6Q4_NAUCC or G0VG80_NAUCC

228. cis-aconitate(3-) to isocitrate (No1) (r_0280No1)
   pmet_r_0280 [mitochondrion] + 1.382e-10 prot_G0V6Q4 [cytoplasm] => isocitrate [mitochondrion]
   Genes: G0V6Q4_NAUCC

229. isocitrate dehydrogenase (NAD+) (r_0658), EC 1.1.1.41
   isocitrate + NAD => 2-oxoglutarate + carbon dioxide + NADH  (mitochondrion)
   Genes: G0V9U6_NAUCC and G0VJ56_NAUCC

230. cis-aconitate(3-) to isocitrate (reversible) (arm) (arm_r_0280_REV)
   isocitrate => pmet_r_0280_REV  (mitochondrion)
   Genes: G0V6Q4_NAUCC or G0VG80_NAUCC

231. cis-aconitate(3-) to isocitrate (reversible) (No1) (r_0280_REVNo1)
   1.382e-10 prot_G0V6Q4 [cytoplasm] + pmet_r_0280_REV [mitochondrion] => cis-aconitate [mitochondrion] + H2O [mitochondrion]
   Genes: G0V6Q4_NAUCC

232. citrate to cis-aconitate(3-) (reversible) (arm) (arm_r_0302_REV)
   cis-aconitate + H2O => pmet_r_0302_REV  (mitochondrion)
   Genes: G0V6Q4_NAUCC or G0VG80_NAUCC

233. citrate to cis-aconitate(3-) (reversible) (No1) (r_0302_REVNo1)
   1.382e-10 prot_G0V6Q4 [cytoplasm] + pmet_r_0302_REV [mitochondrion] => citrate [mitochondrion]
   Genes: G0V6Q4_NAUCC

234. citrate to cis-aconitate(3-) (reversible) (No2) (r_0302_REVNo2)
   1.382e-10 prot_G0VG80 [cytoplasm] + pmet_r_0302_REV [mitochondrion] => citrate [mitochondrion]
   Genes: G0VG80_NAUCC

235. cis-aconitate(3-) to isocitrate (reversible) (No2) (r_0280_REVNo2)
   1.382e-10 prot_G0VG80 [cytoplasm] + pmet_r_0280_REV [mitochondrion] => cis-aconitate [mitochondrion] + H2O [mitochondrion]
   Genes: G0VG80_NAUCC

236. cis-aconitate(3-) to isocitrate (No2) (r_0280No2)
   pmet_r_0280 [mitochondrion] + 1.382e-10 prot_G0VG80 [cytoplasm] => isocitrate [mitochondrion]
   Genes: G0VG80_NAUCC

237. citrate to cis-aconitate(3-) (No2) (r_0302No2)
   1.382e-10 prot_G0VG80 [cytoplasm] + pmet_r_0302 [mitochondrion] => cis-aconitate [mitochondrion] + H2O [mitochondrion]
   Genes: G0VG80_NAUCC

238. ornithine transacetylase (No1) (r_0818No1)
   L-glutamate [mitochondrion] + N(2)-acetyl-L-ornithine [mitochondrion] + 1.1273e-06 prot_G0V7C5 [cytoplasm] => N-acetyl-L-glutamate [mitochondrion] + ornithine [mitochondrion]
   Genes: G0V7C5_NAUCC

239. N-acteylglutamate synthase (reversible) (No2) (r_0761_REVNo2)
   1.1273e-06 prot_G0V7C5 [cytoplasm] + pmet_r_0761_REV [mitochondrion] => acetyl-CoA [mitochondrion] + L-glutamate [mitochondrion]
   Genes: G0V7C5_NAUCC

240. N-acteylglutamate synthase (No2) (r_0761No2)
   pmet_r_0761 [mitochondrion] + 1.1273e-06 prot_G0V7C5 [cytoplasm] => coenzyme A [mitochondrion] + H+ [mitochondrion] + N-acetyl-L-glutamate [mitochondrion]
   Genes: G0V7C5_NAUCC

241. 2-aceto-2-hydroxybutanoate synthase (arm) (arm_r_0016)
   2-oxobutanoate + H+ + pyruvate => pmet_r_0016  (mitochondrion)
   Genes: (G0VDA9_NAUCC and NCAS0F01500) or (G0VDA9_NAUCC and NCAS0A04320) or NCAS0F01500 or NCAS0A04320

242. 2-aceto-2-hydroxybutanoate synthase (No1) (r_0016No1)
   pmet_r_0016 [mitochondrion] + 1.7253e-05 prot_G0VDA9 [cytoplasm] + 1.7253e-05 prot_G0VGL3 [cytoplasm] => (S)-2-acetyl-2-hydroxybutanoate [mitochondrion] + carbon dioxide [mitochondrion]
   Genes: G0VDA9_NAUCC and NCAS0F01500

243. ketol-acid reductoisomerase (2-aceto-2-hydroxybutanoate) (No1) (r_0669No1)
   (S)-2-acetyl-2-hydroxybutanoate [mitochondrion] + H+ [mitochondrion] + NADPH [mitochondrion] + 0.00039683 prot_G0VKQ6 [cytoplasm] => (2R,3R)-2,3-dihydroxy-3-methylpentanoate [mitochondrion] + NADP(+) [mitochondrion]
   Genes: G0VKQ6_NAUCC

244. dihydroxy-acid dehydratase (2,3-dihydroxy-3-methylpentanoate) (r_0353), EC 4.2.1.9
   (2R,3R)-2,3-dihydroxy-3-methylpentanoate => (S)-3-methyl-2-oxopentanoate + H2O  (mitochondrion)
   Genes: G0VDW5_NAUCC

245. 2-aceto-2-hydroxybutanoate synthase (No2) (r_0016No2)
   pmet_r_0016 [mitochondrion] + 1.7253e-05 prot_G0VDA9 [cytoplasm] + 1.7253e-05 prot_G0V698 [cytoplasm] => (S)-2-acetyl-2-hydroxybutanoate [mitochondrion] + carbon dioxide [mitochondrion]
   Genes: G0VDA9_NAUCC and NCAS0A04320

246. 2-aceto-2-hydroxybutanoate synthase (No3) (r_0016No3)
   pmet_r_0016 [mitochondrion] + 1.7253e-05 prot_G0VGL3 [cytoplasm] => (S)-2-acetyl-2-hydroxybutanoate [mitochondrion] + carbon dioxide [mitochondrion]
   Genes: NCAS0F01500

247. 2-aceto-2-hydroxybutanoate synthase (No4) (r_0016No4)
   pmet_r_0016 [mitochondrion] + 1.7253e-05 prot_G0V698 [cytoplasm] => (S)-2-acetyl-2-hydroxybutanoate [mitochondrion] + carbon dioxide [mitochondrion]
   Genes: NCAS0A04320

248. acetolactate synthase (arm) (arm_r_0097)
   H+ + 2 pyruvate => pmet_r_0097  (mitochondrion)
   Genes: (G0VDA9_NAUCC and NCAS0F01500) or (G0VDA9_NAUCC and NCAS0A04320) or NCAS0F01500 or NCAS0A04320

249. acetolactate synthase (No1) (r_0097No1)
   3.4507e-05 prot_G0VDA9 [cytoplasm] + 3.4507e-05 prot_G0VGL3 [cytoplasm] + pmet_r_0097 [mitochondrion] => 2-acetyllactic acid [mitochondrion] + carbon dioxide [mitochondrion]
   Genes: G0VDA9_NAUCC and NCAS0F01500

250. acetohydroxy acid isomeroreductase (No1) (r_0096No1)
   2-acetyllactic acid [mitochondrion] + H+ [mitochondrion] + NADPH [mitochondrion] + 0.00039683 prot_G0VKQ6 [cytoplasm] => (R)-2,3-dihydroxy-3-methylbutanoate [mitochondrion] + NADP(+) [mitochondrion]
   Genes: G0VKQ6_NAUCC

251. dihydroxy-acid dehydratase (2,3-dihydroxy-3-methylbutanoate) (r_0352), EC 4.2.1.9
   (R)-2,3-dihydroxy-3-methylbutanoate => 3-methyl-2-oxobutanoate + H2O  (mitochondrion)
   Genes: G0VDW5_NAUCC

252. acetolactate synthase (No2) (r_0097No2)
   3.4507e-05 prot_G0VDA9 [cytoplasm] + 3.4507e-05 prot_G0V698 [cytoplasm] + pmet_r_0097 [mitochondrion] => 2-acetyllactic acid [mitochondrion] + carbon dioxide [mitochondrion]
   Genes: G0VDA9_NAUCC and NCAS0A04320

253. acetolactate synthase (No3) (r_0097No3)
   3.4507e-05 prot_G0VGL3 [cytoplasm] + pmet_r_0097 [mitochondrion] => 2-acetyllactic acid [mitochondrion] + carbon dioxide [mitochondrion]
   Genes: NCAS0F01500

254. acetolactate synthase (No4) (r_0097No4)
   3.4507e-05 prot_G0V698 [cytoplasm] + pmet_r_0097 [mitochondrion] => 2-acetyllactic acid [mitochondrion] + carbon dioxide [mitochondrion]
   Genes: NCAS0A04320

255. isocitrate dehydrogenase (NADP+), peroxisomal (arm) (arm_r_0661)
   isocitrate + NADP(+) => pmet_r_0661  (peroxisome)
   Genes: G0V5S1_NAUCC or G0V7I2_NAUCC or G0VHE3_NAUCC

256. isocitrate dehydrogenase (NADP+), peroxisomal (No1) (r_0661No1)
   4.7646e-06 prot_G0V5S1 [cytoplasm] + pmet_r_0661 [peroxisome] => 2-oxoglutarate [peroxisome] + carbon dioxide [peroxisome] + NADPH [peroxisome]
   Genes: G0V5S1_NAUCC

257. aspartate transaminase (No1) (r_0218No1)
   2-oxoglutarate [peroxisome] + L-aspartate [peroxisome] + 8.6266e-07 prot_G0V683 [cytoplasm] => L-glutamate [peroxisome] + oxaloacetate [peroxisome]
   Genes: G0V683_NAUCC

258. tyrosine transaminase (No1) (r_1065No1)
   3-(4-hydroxyphenyl)pyruvate [peroxisome] + L-glutamate [peroxisome] + 1.9841e-05 prot_G0V683 [cytoplasm] => 2-oxoglutarate [peroxisome] + L-tyrosine [peroxisome]
   Genes: G0V683_NAUCC

259. L-erythro-4-hydroxyglutamate:2-oxoglutarate aminotransferase (No1) (r_0683No1)
   2-oxoglutarate [peroxisome] + erythro-4-hydroxy-L-glutamic acid [peroxisome] + 8.6266e-07 prot_G0V683 [cytoplasm] => 4-hydroxy-2-oxoglutarate [peroxisome] + L-glutamate [peroxisome]
   Genes: G0V683_NAUCC

260. aspartate transaminase (reversible) (No1) (r_0218_REVNo1)
   L-glutamate [peroxisome] + oxaloacetate [peroxisome] + 4.8393e-07 prot_G0V683 [cytoplasm] => 2-oxoglutarate [peroxisome] + L-aspartate [peroxisome]
   Genes: G0V683_NAUCC

261. citrate synthase, peroxisomal (r_0301), EC 2.3.3.16
   acetyl-CoA + H2O + oxaloacetate => citrate + coenzyme A + H+  (peroxisome)
   Genes: G0VDD3_NAUCC

262. isocitrate dehydrogenase (NADP+), peroxisomal (No2) (r_0661No2)
   4.7646e-06 prot_G0V7I2 [cytoplasm] + pmet_r_0661 [peroxisome] => 2-oxoglutarate [peroxisome] + carbon dioxide [peroxisome] + NADPH [peroxisome]
   Genes: G0V7I2_NAUCC

263. isocitrate dehydrogenase (NADP+), peroxisomal (No3) (r_0661No3)
   4.7646e-06 prot_G0VHE3 [cytoplasm] + pmet_r_0661 [peroxisome] => 2-oxoglutarate [peroxisome] + carbon dioxide [peroxisome] + NADPH [peroxisome]
   Genes: G0VHE3_NAUCC

264. L-hydroxyproline reductase (NADP) (No1) (r_0687No1)
   1-pyrroline-3-hydroxy-5-carboxylic acid + 2 H+ + NADPH + 4.0026e-07 prot_G0V9A6 => L-proline + NADP(+)  (cytoplasm)
   Genes: G0V9A6_NAUCC

265. L-threonine deaminase (No1) (r_0693No1)
   L-threonine [mitochondrion] + 9.6787e-07 prot_G0V931 [cytoplasm] => 2-oxobutanoate [mitochondrion] + ammonium [mitochondrion]
   Genes: G0V931_NAUCC

266. pyrroline-5-carboxylate reductase (No1) (r_0957No1)
   1-pyrroline-5-carboxylate + 2 H+ + NADPH + 4.0026e-07 prot_G0V9A6 => L-proline + NADP(+)  (cytoplasm)
   Genes: G0V9A6_NAUCC

267. citrate to cis-aconitate(3-), cytoplasmic (arm) (arm_r_0303)
   citrate => pmet_r_0303  (cytoplasm)
   Genes: G0V6Q4_NAUCC or G0VG80_NAUCC

268. citrate to cis-aconitate(3-), cytoplasmic (No1) (r_0303No1)
   1.382e-10 prot_G0V6Q4 + pmet_r_0303 => cis-aconitate + H2O  (cytoplasm)
   Genes: G0V6Q4_NAUCC

269. cis-aconitate(3-) to isocitrate (arm) (arm_r_2305)
   cis-aconitate + H2O => pmet_r_2305  (cytoplasm)
   Genes: G0V6Q4_NAUCC or G0VG80_NAUCC

270. cis-aconitate(3-) to isocitrate (No1) (r_2305No1)
   1.382e-10 prot_G0V6Q4 + pmet_r_2305 => isocitrate  (cytoplasm)
   Genes: G0V6Q4_NAUCC

271. cis-aconitate(3-) to isocitrate (reversible) (arm) (arm_r_2305_REV)
   isocitrate => pmet_r_2305_REV  (cytoplasm)
   Genes: G0V6Q4_NAUCC or G0VG80_NAUCC

272. cis-aconitate(3-) to isocitrate (reversible) (No1) (r_2305_REVNo1)
   1.382e-10 prot_G0V6Q4 + pmet_r_2305_REV => cis-aconitate + H2O  (cytoplasm)
   Genes: G0V6Q4_NAUCC

273. citrate to cis-aconitate(3-), cytoplasmic (reversible) (arm) (arm_r_0303_REV)
   cis-aconitate + H2O => pmet_r_0303_REV  (cytoplasm)
   Genes: G0V6Q4_NAUCC or G0VG80_NAUCC

274. citrate to cis-aconitate(3-), cytoplasmic (reversible) (No1) (r_0303_REVNo1)
   1.382e-10 prot_G0V6Q4 + pmet_r_0303_REV => citrate  (cytoplasm)
   Genes: G0V6Q4_NAUCC

275. citrate to cis-aconitate(3-), cytoplasmic (reversible) (No2) (r_0303_REVNo2)
   1.382e-10 prot_G0VG80 + pmet_r_0303_REV => citrate  (cytoplasm)
   Genes: G0VG80_NAUCC

276. cis-aconitate(3-) to isocitrate (reversible) (No2) (r_2305_REVNo2)
   1.382e-10 prot_G0VG80 + pmet_r_2305_REV => cis-aconitate + H2O  (cytoplasm)
   Genes: G0VG80_NAUCC

277. cis-aconitate(3-) to isocitrate (No2) (r_2305No2)
   1.382e-10 prot_G0VG80 + pmet_r_2305 => isocitrate  (cytoplasm)
   Genes: G0VG80_NAUCC

278. citrate to cis-aconitate(3-), cytoplasmic (No2) (r_0303No2)
   1.382e-10 prot_G0VG80 + pmet_r_0303 => cis-aconitate + H2O  (cytoplasm)
   Genes: G0VG80_NAUCC

279. glycine hydroxymethyltransferase (arm) (arm_r_0503)
   L-serine + THF => pmet_r_0503  (mitochondrion)
   Genes: G0VA89_NAUCC or G0VD09_NAUCC

280. glycine hydroxymethyltransferase (No1) (r_0503No1)
   1.8519e-05 prot_G0VA89 [cytoplasm] + pmet_r_0503 [mitochondrion] => 5,10-methylenetetrahydrofolate [mitochondrion] + H2O [mitochondrion] + L-glycine [mitochondrion]
   Genes: G0VA89_NAUCC

281. glycine hydroxymethyltransferase (reversible) (arm) (arm_r_0503_REV)
   5,10-methylenetetrahydrofolate + H2O + L-glycine => pmet_r_0503_REV  (mitochondrion)
   Genes: G0VA89_NAUCC or G0VD09_NAUCC

282. glycine hydroxymethyltransferase (reversible) (No1) (r_0503_REVNo1)
   1.7581e-05 prot_G0VA89 [cytoplasm] + pmet_r_0503_REV [mitochondrion] => L-serine [mitochondrion] + THF [mitochondrion]
   Genes: G0VA89_NAUCC

283. glycine hydroxymethyltransferase (reversible) (No2) (r_0503_REVNo2)
   1.7581e-05 prot_G0VD09 [cytoplasm] + pmet_r_0503_REV [mitochondrion] => L-serine [mitochondrion] + THF [mitochondrion]
   Genes: G0VD09_NAUCC

284. glycine hydroxymethyltransferase (No2) (r_0503No2)
   1.8519e-05 prot_G0VD09 [cytoplasm] + pmet_r_0503 [mitochondrion] => 5,10-methylenetetrahydrofolate [mitochondrion] + H2O [mitochondrion] + L-glycine [mitochondrion]
   Genes: G0VD09_NAUCC